Lysine degradation in Pseudanabaenococcus habilitatus PCC 7502
Subsystem of KBase model GCF_000317085.1, a genome-scale metabolic model of Pseudanabaenococcus habilitatus PCC 7502. It holds 3 reactions and 2 genes.
The model file names no subsystems; reactions are grouped by the subsystem or pathway that their identifiers have in BiGG, VMH, KEGG or MetaCyc, so a group may be only a fragment of its pathway.

1. L-lysine carboxy-lyase (cadaverine-forming), EC 4.1.1.18
   L-Lysine + H+ -> CO2 + Cadaverine  (cytosol)
   Genes: SYN7502_RS14355

2. 6-Amino-2-oxohexanoate cyclation
   2-Oxo-6-aminocaproate -> H2O + H+ + delta1-Piperideine-2-carboxylate  (cytosol)

3. Butanoyl-CoA:(acceptor) 2,3-oxidoreductase, EC 1.3.1.44, 1.3.8.1
   NADH + H+ + Crotonyl-CoA -> NAD + Butyryl-CoA  (cytosol)
   Genes: SYN7502_RS08600